Pathway: Human immunodeficiency virus 1 infection - Echinops telfairi (small Madagascar hedgehog)
KEGG pathway etf05170
Organism: Echinops telfairi (small Madagascar hedgehog) (Eukaryotes > Animals > Mammals > other Eutheria)
Projected from a reference pathway through KEGG orthologs, so not all of it need apply to this organism.
Class: Human Diseases > Infectious disease: viral

Human immunodeficiency virus type 1 (HIV-1) , the causative agent of AIDS (acquired immunodeficiency syndrome), is a lentivirus belonging to the Retroviridae family. The primary cell surface receptor for HIV-1, the CD4 protein, and the co-receptor for HIV-1, either CCR5 or CXCR4, are found on macrophages and T lymphocytes. At the earliest step, sequential binding of virus envelope (Env) glycoprotein gp120 to CD4 and the co-receptor CCR5 or CXCR4 facilitates HIV-1 entry and has the potential to trigger critical signaling that may favor viral replication. At advanced stages of the disease, HIV-1 infection results in dramatic induction of T-cell (CD4+ T and CD8+ T cell) apoptosis both in infected and uninfected bystander T cells, a hallmark of HIV-1 pathogenesis. On the contrary, macrophages are resistant to the cytopathic effect of HIV-1 and produce virus for longer periods of time.

Interactions and regulation (reference wiring, genes placed by orthology)
* Key: -> activation, -| inhibition, => induced expression, =| repressed expression, --- binding, -+- dissociation, ..> indirect effect, -/- lost interaction, ... state change.
* BTRC group (BTRC, FBXW11, SKP1, CUL1, RBX1, 101648514 [SKP1], 105978575 [SKP1], 101662489 [RBX1]) -| CD4 (ubiquitination)
* CXCR4 -> GNAI2 group (GNAI2, GNAI3, GNAI1, GNAO1); GNA11/101637893 [GNAQ]; GNB1 group (GNB1, GNB2, GNB3, GNB4, GNB5, GNG2, GNG3, GNG4, GNG7, GNG8, GNG10, GNG11, GNG14, GNG12, GNG13, GNGT1, GNGT2, 101659312 [GNG5], 101661086 [GNG5], 115868780 [GNG5], 115869401 [GNG5], 115869664 [GNG5], 115869972 [GNG5], 115871023 [GNG5], 115872076 [GNG5], 115873712 [GNG5], 115868657 [GNG8], 115872073 [GNG12])
* CXCR4 -> TNF (indirect effect)
* GNAI2 group -> PIK3CD group (PIK3CD, PIK3CA, PIK3CB, PIK3R1, PIK3R2, 101657368 [PIK3R1_2_3])
* PIK3CD group -> PTK2; HRAS group (HRAS, KRAS, NRAS, 101649328 [NRAS])
* PIK3CD group -> Phosphatidylinositol-3,4,5-trisphosphate
* Phosphatidylinositol-3,4,5-trisphosphate -> AKT2/AKT1/AKT3
* AKT2/AKT1/AKT3 -| BAD (phosphorylation)
* AKT2/AKT1/AKT3 -> MTOR; NFKB1/RELA (indirect effect)
* MTOR -> RPS6KB2/RPS6KB1 (phosphorylation)
* NFKB1/RELA -> FOS/JUN (indirect effect)
* PTK2 -> PTK2B
* PTK2B --- PXN; CRK/CRKL
* HRAS group -> RAF1
* RAF1 -> MAP2K1/MAP2K2 (phosphorylation)
* MAP2K1/MAP2K2 -> MAPK3/MAPK1 (phosphorylation)
* GNA11/101637893 [GNAQ] -> PLCG1/PLCG2
* PLCG1/PLCG2 -> D-myo-Inositol 1,4,5-trisphosphate; Diacylglycerol
* Diacylglycerol -> PRKCA/PRKCB/PRKCG (indirect effect)
* D-myo-Inositol 1,4,5-trisphosphate -> ITPR1/ITPR2/ITPR3
* TNF -> TNFRSF1B
* TNFRSF1B -| BCL2L1/101659262 [BCL2L1] (indirect effect)
* GNB1 group -> RAC1/RAC2/RAC3
* RAC1/RAC2/RAC3 -> PAK1 group (PAK1, PAK2, PAK3, PAK4, PAK5, 101658717 [PAK6])
* PAK1 group -> LIMK1/LIMK2
* LIMK1/LIMK2 -> CFL1 group (CFL1, CFL2, 101653954 [CFL], 101660056 [CFL], 123521884 [CFL])
* 101649395 [CCR5] -> GNAI2 group; GNA11/101637893 [GNAQ]; GNB1 group
* 101649395 [CCR5] -> TNF (indirect effect)
* Calcium cation -> CALM2 group (CALM2, CALML4, CALML3, CALM1, CALM3, CALML6, CALML5, 101638094 [CALM], 101651650 [CALM], 115871000 [CALM]); PRKCA/PRKCB/PRKCG
* CALM2 group --- PPP3CC group (PPP3CC, PPP3CA, PPP3CB, PPP3R2, PPP3R1)
* PPP3CC group -> NFATC1 group (NFATC1, NFATC2, NFATC3, NFATC4) (dephosphorylation)
* TLR2 -> MYD88
* MYD88 -> the complex of IRAK1 + IRAK4
* the complex of IRAK1 + IRAK4 -> TRAF6
* TRAF6 -> the complex of MAP3K7 + TAB1 + TAB2
* the complex of MAP3K7 + TAB1 + TAB2 -> CHUK/IKBKB/IKBKG
* the complex of MAP3K7 + TAB1 + TAB2 -> MAPK3/MAPK1; MAPK11 group (MAPK11, MAPK12, MAPK14, MAPK13); MAPK8/MAPK9/MAPK10 (indirect effect)
* MAPK11 group -> FOS/JUN
* FOS/JUN => TNF
* TLR4 -> MYD88
* NFKB1/RELA => 101650862 [IFNA]; IFNB1; TNF
* CGAS -> Cyclic GMP-AMP
* Cyclic GMP-AMP -> STING1
* STING1 -> TBK1
* TBK1 -> IRF3 (phosphorylation)
* IRF3 => 101650862 [IFNA]; IFNB1; 101648131 [APOBEC3]/101648441 [APOBEC3]/115869750 [APOBEC3]; 101639797 [SAMHD1]; 101662635 [TRIM5]
* TNF -> TNFRSF1A
* TNFRSF1A -> the complex of RIPK1 + TRADD + TRAF5; TRADD
* TRADD -> CASP8
* CASP8 -> CASP3; BID
* BID -> BAX; BAK1
* BAK1 -> 101650600 [CYC]/101661288 [CYC]
* 101650600 [CYC]/101661288 [CYC] -> CASP9
* CASP9 -> CASP3
* BAX -> 101650600 [CYC]/101661288 [CYC]
* the complex of RIPK1 + TRADD + TRAF5 + TRAF2 -> CHUK/IKBKB/IKBKG; MAP2K3/MAP2K6; MAP2K7
* MAP2K7 -> MAPK8/MAPK9/MAPK10 (phosphorylation)
* MAPK8/MAPK9/MAPK10 -> FOS/JUN
* MAP2K3/MAP2K6 -> MAPK11 group (phosphorylation)
* BAD -| BCL2
* BCL2 -| BAX; BAK1
* the complex of CUL4A/CUL4B + DDB1 + DCAF1 -> ATM/ATR (indirect effect)
* ATM/ATR -> CHEK1 (phosphorylation)
* CHEK1 -> WEE1/WEE2 (phosphorylation)
* CHEK1 -| CDC25C (phosphorylation)
* CDC25C -> CDK1 (dephosphorylation)
* WEE1/WEE2 -| CDK1 (phosphorylation)
* the complex of TAP1/101651090 [ABCB3]/101651392 [ABCB3] + TAPBP --- the complex of PDIA3 + CALR/101661269 [CALR]
* the complex of PDIA3 + CALR/101661269 [CALR] --- 101648901 [MHC1] group (101648901 [MHC1], 101651706 [MHC1], 101651748 [MHC1], 101656976 [MHC1], 101659346 [MHC1], 105979518 [MHC1])
* 101648901 [MHC1] group --- B2M
* 101648901 [MHC1] group ... 101648901 [MHC1] group
* 101648901 [MHC1] group --- AP1B1 group (AP1B1, AP1G2, AP1G1, AP1M2, AP1M1, AP1S1, AP1S2, AP1S3, 101662516 [AP1B1])
* the complex of ELOB + CUL5 + ELOC/101649233 [ELOC] + RNF7 -> 101648131 [APOBEC3]/101648441 [APOBEC3]/115869750 [APOBEC3] (ubiquitination)

Genes
* PIK3CD (101640675): phosphatidylinositol 4,5-bisphosphate 3-kinase catalytic subunit delta isoform [K00922; EC 2.7.1.153]
* PIK3CA (101641853): phosphatidylinositol 4,5-bisphosphate 3-kinase catalytic subunit alpha isoform [K00922; EC 2.7.1.153]
* PIK3CB (101654217): phosphatidylinositol 4,5-bisphosphate 3-kinase catalytic subunit beta isoform [K00922; EC 2.7.1.153]
* PLCG1 (101651012): 1-phosphatidylinositol 4,5-bisphosphate phosphodiesterase gamma-1 [K01116; EC 3.1.4.11]
* CDK1 (101649161): cyclin-dependent kinase 1 [K02087; EC 2.7.11.22, 2.7.11.23]
* BAD (101658729): bcl2-associated agonist of cell death [K02158]
* BAX (101646711): apoptosis regulator BAX [K02159]
* BCL2 (101659722): apoptosis regulator Bcl-2 [K02161]
* 101638094: calmodulin-alpha-like [K02183]
* CALM2 (101643468): calmodulin-2 [K02183]
* CALML4 (101649322): calmodulin-like protein 4 isoform X1 [K02183]
* CALML3 (101650375): calmodulin-like protein 3 [K02183]
* 101651650: neo-calmodulin-like [K02183]
* CALM1 (101654870): calmodulin-1 [K02183]
* CALM3 (101656820): calmodulin-3 [K02183]
* CALML6 (101662569): calmodulin-like protein 6 [K02183]
* CALML5 (101662916): calmodulin-like protein 5 [K02183]
* 115871000: calmodulin-A-like [K02183]
* CASP3 (101643856): caspase-3 isoform X1 [K02187; EC 3.4.22.56]
* CHEK1 (101640005): serine/threonine-protein kinase Chk1 [K02216; EC 2.7.11.1]
* NFKB1 (101662652): nuclear factor NF-kappa-B p105 subunit isoform X1 [K02580]
* PIK3R1 (101655654): phosphatidylinositol 3-kinase regulatory subunit alpha isoform X1 [K02649]
* 101657368: phosphoinositide-3-kinase regulatory subunit alpha/beta/delta [K02649]
* PIK3R2 (101659995): phosphatidylinositol 3-kinase regulatory subunit beta [K02649]
* PRKCA (101638289): protein kinase C alpha type [K02677; EC 2.7.11.13]
* HRAS (101663997): GTPase HRas isoform X1 [K02833]
* RIPK1 (101652750): receptor-interacting serine/threonine-protein kinase 1 [K02861; EC 2.7.11.1]
* 101648514: S-phase kinase-associated protein 1-like [K03094]
* SKP1 (101663453): S-phase kinase-associated protein 1 [K03094]
* 105978575: S-phase kinase-associated protein 1 [K03094]
* TNF (101654642): tumor necrosis factor [K03156]
* TNFRSF1A (101657422): tumor necrosis factor receptor superfamily member 1A [K03158]
* TRADD (101643813): tumor necrosis factor receptor type 1-associated DEATH domain protein isoform X3 [K03171]
* TRAF2 (101643556): TNF receptor-associated factor 2 [K03173; EC 2.3.2.27]
* TRAF6 (101658809): TNF receptor-associated factor 6 [K03175; EC 2.3.2.27]
* CUL1 (101648516): cullin-1 isoform X3 [K03347]
* BTRC (101644874): F-box/WD repeat-containing protein 1A [K03362]
* FBXW11 (101660400): F-box/WD repeat-containing protein 11 isoform X3 [K03362]
* RBX1 (101646762): E3 ubiquitin-protein ligase RBX1 [K03868; EC 2.3.2.32]
* 101662489: E3 ubiquitin-protein ligase RBX1-like [K03868; EC 2.3.2.32]
* ELOC (101648670): elongin-C [K03872]
* 101649233: elongin-C-like [K03872]
* ELOB (101644459): elongin-B [K03873]
* 101649395: C-C chemokine receptor type 5 [K04180]
* CXCR4 (101658890): C-X-C chemokine receptor type 4 [K04189]
* GNG14 (115869515): putative guanine nucleotide-binding protein G(I)/G(S)/G(O) subunit gamma-14 [K04347]
* GNG12 (115870155): guanine nucleotide-binding protein G(I)/G(S)/G(O) subunit gamma-12 [K04347]
* 115872073: putative guanine nucleotide-binding protein G(I)/G(S)/G(O) subunit gamma-14 [K04347]
* PPP3CC (101638696): serine/threonine-protein phosphatase 2B catalytic subunit gamma isoform isoform X1 [K04348; EC 3.1.3.16]
* PPP3CA (101639952): serine/threonine-protein phosphatase 2B catalytic subunit alpha isoform [K04348; EC 3.1.3.16]
* PPP3CB (101642124): serine/threonine-protein phosphatase 2B catalytic subunit beta isoform isoform X4 [K04348; EC 3.1.3.16]
* RAF1 (101656360): RAF proto-oncogene serine/threonine-protein kinase isoform X3 [K04366; EC 2.7.11.1]
* MAP2K1 (101650474): dual specificity mitogen-activated protein kinase kinase 1 [K04368; EC 2.7.12.2]
* MAP2K2 (101643986): dual specificity mitogen-activated protein kinase kinase 2 [K04369; EC 2.7.12.2]
* MAPK3 (101648971): mitogen-activated protein kinase 3 [K04371; EC 2.7.11.24]
* MAPK1 (101661786): mitogen-activated protein kinase 1 [K04371; EC 2.7.11.24]
* FOS (101656124): proto-oncogene c-Fos [K04379]
* RAC1 (101644576): ras-related C3 botulinum toxin substrate 1 [K04392]
* CASP8 (101638051): caspase-8 [K04398; EC 3.4.22.61]
* CASP9 (101659735): caspase-9 [K04399; EC 3.4.22.62]
* TAB1 (101649684): TGF-beta-activated kinase 1 and MAP3K7-binding protein 1 [K04403]
* TAB2 (101642439): TGF-beta-activated kinase 1 and MAP3K7-binding protein 2 [K04404]
* PAK1 (101645746): serine/threonine-protein kinase PAK 1 [K04409; EC 2.7.11.1]
* PAK2 (101655687): serine/threonine-protein kinase PAK 2 [K04410; EC 2.7.11.1]
* MAP3K7 (101647452): mitogen-activated protein kinase kinase kinase 7 isoform X1 [K04427; EC 2.7.11.25]
* MAP2K7 (101663385): dual specificity mitogen-activated protein kinase kinase 7 isoform X1 [K04431; EC 2.7.12.2]
* MAP2K3 (101639675): dual specificity mitogen-activated protein kinase kinase 3 isoform X1 [K04432; EC 2.7.12.2]
* MAP2K6 (101643832): dual specificity mitogen-activated protein kinase kinase 6 isoform X2 [K04433; EC 2.7.12.2]
* CRK (101644047): adapter molecule crk [K04438]
* CRKL (101660211): crk-like protein [K04438]
* MAPK8 (101645489): mitogen-activated protein kinase 8 isoform X1 [K04440; EC 2.7.11.24]
* MAPK9 (101653598): mitogen-activated protein kinase 9 isoform X1 [K04440; EC 2.7.11.24]
* MAPK10 (101654493): mitogen-activated protein kinase 10 isoform X1 [K04440; EC 2.7.11.24]
* MAPK11 (101653430): mitogen-activated protein kinase 11 [K04441; EC 2.7.11.24]
* MAPK12 (101653940): mitogen-activated protein kinase 12 isoform X1 [K04441; EC 2.7.11.24]
* MAPK14 (101656204): mitogen-activated protein kinase 14 isoform X1 [K04441; EC 2.7.11.24]
* MAPK13 (101657745): mitogen-activated protein kinase 13 [K04441; EC 2.7.11.24]
* NFATC1 (101641174): nuclear factor of activated T-cells, cytoplasmic 1 isoform X1 [K04446]
* JUN (101656959): transcription factor AP-1 [K04448]
* AKT2 (101643102): RAC-beta serine/threonine-protein kinase [K04456; EC 2.7.11.1]
* AKT1 (101649881): RAC-alpha serine/threonine-protein kinase [K04456; EC 2.7.11.1]
* AKT3 (101655315): RAC-gamma serine/threonine-protein kinase isoform X1 [K04456; EC 2.7.11.1]
* CHUK (101649582): inhibitor of nuclear factor kappa-B kinase subunit alpha [K04467; EC 2.7.11.10]
* GNAO1 (101660148): guanine nucleotide-binding protein G(o) subunit alpha isoform X1 [K04534]
* GNB1 (101650965): guanine nucleotide-binding protein G(I)/G(S)/G(T) subunit beta-1 [K04536]
* GNB2 (101648866): guanine nucleotide-binding protein G(I)/G(S)/G(T) subunit beta-2 [K04537]
* GNB4 (101642783): guanine nucleotide-binding protein subunit beta-4 [K04538]
* GNB5 (101663735): guanine nucleotide-binding protein subunit beta-5 [K04539]
* GNG3 (115871448): guanine nucleotide-binding protein G(I)/G(S)/G(O) subunit gamma-3 [K04540]
* GNG4 (101643112): guanine nucleotide-binding protein G(I)/G(S)/G(O) subunit gamma-4 [K04541]
* 101659312: guanine nucleotide-binding protein G(I)/G(S)/G(O) subunit gamma-5-like [K04542]
* 101661086: guanine nucleotide-binding protein G(I)/G(S)/G(O) subunit gamma-5 [K04542]
* 115868780: guanine nucleotide-binding protein G(I)/G(S)/G(O) subunit gamma-5-like [K04542]
* 115869401: guanine nucleotide-binding protein G(I)/G(S)/G(O) subunit gamma-5-like [K04542]
* 115869664: guanine nucleotide-binding protein G(I)/G(S)/G(O) subunit gamma-5-like [K04542]
* 115869972: guanine nucleotide-binding protein G(I)/G(S)/G(O) subunit gamma-5 [K04542]
* 115871023: guanine nucleotide-binding protein G(I)/G(S)/G(O) subunit gamma-5-like [K04542]
* 115872076: guanine nucleotide-binding protein G(I)/G(S)/G(O) subunit gamma-5-like [K04542]
* 115873712: guanine nucleotide-binding protein G(I)/G(S)/G(O) subunit gamma-5-like [K04542]
* GNG7 (115873058): guanine nucleotide-binding protein G(I)/G(S)/G(O) subunit gamma-7 [K04543]
* 115868657: guanine nucleotide-binding protein G(I)/G(S)/G(O) subunit gamma-8-like [K04544]
* GNG8 (115870368): guanine nucleotide-binding protein G(I)/G(S)/G(O) subunit gamma-8 [K04544]
* GNG10 (115871976): guanine nucleotide-binding protein G(I)/G(S)/G(O) subunit gamma-10 [K04545]
* GNG11 (101646564): guanine nucleotide-binding protein G(I)/G(S)/G(O) subunit gamma-11 [K04546]
* GNG13 (101653350): guanine nucleotide-binding protein G(I)/G(S)/G(O) subunit gamma-13 [K04547]
* GNGT1 (101646247): guanine nucleotide-binding protein G(T) subunit gamma-T1 [K04548]
* GNGT2 (115872861): guanine nucleotide-binding protein G(I)/G(S)/G(O) subunit gamma-T2 [K04549]
* BCL2L1 (101644838): bcl-2-like protein 1 isoform X1 [K04570]
* 101659262: bcl-2-like protein 1 [K04570]
* GNAI2 (101641371): guanine nucleotide-binding protein G(i) subunit alpha-2 isoform X1 [K04630]
* GNAI3 (101643144): guanine nucleotide-binding protein G(i) subunit alpha-3 [K04630]
* GNAI1 (101658651): guanine nucleotide-binding protein G(i) subunit alpha-1 [K04630]
* 101637893: guanine nucleotide-binding protein G(q) subunit alpha [K04634]
* GNA11 (101648105): guanine nucleotide-binding protein subunit alpha-11 [K04635]
* RPS6KB2 (101652873): ribosomal protein S6 kinase beta-2 [K04688; EC 2.7.11.1]
* RPS6KB1 (101653358): ribosomal protein S6 kinase beta-1 isoform X1 [K04688; EC 2.7.11.1]
* BID (101659226): BH3-interacting domain death agonist [K04726]
* ATM (101649302): serine-protein kinase ATM [K04728; EC 2.7.11.1]
* MYD88 (101644448): myeloid differentiation primary response protein MyD88 [K04729]
* IRAK1 (101652271): interleukin-1 receptor-associated kinase 1 [K04730; EC 2.7.11.1]
* IRAK4 (101643108): interleukin-1 receptor-associated kinase 4 isoform X2 [K04733; EC 2.7.11.1]
* NFKBIA (101656238): NF-kappa-B inhibitor alpha [K04734]
* RELA (101663870): transcription factor p65 [K04735]
* ITPR1 (101654141): inositol 1,4,5-trisphosphate receptor type 1 [K04958]
* ITPR2 (101638553): inositol 1,4,5-trisphosphate receptor type 2 [K04959]
* ITPR3 (101657031): inositol 1,4,5-trisphosphate receptor type 3 [K04960]
* TNFRSF1B (101662341): tumor necrosis factor receptor superfamily member 1B [K05141]
* TBK1 (101649686): serine/threonine-protein kinase TBK1 [K05410; EC 2.7.11.10]
* IRF3 (101651495): interferon regulatory factor 3 isoform X1 [K05411]
* 101650862: interferon alpha [K05414]
* IFNB1 (101650550): interferon beta [K05415]
* TAP1 (101639668): antigen peptide transporter 1 [K05653; EC 7.4.2.14]
* 101651090: antigen peptide transporter 2-like [K05654; EC 7.4.2.14]
* 101651392: LOW QUALITY PROTEIN: antigen peptide transporter 2 [K05654; EC 7.4.2.14]
* PTK2 (101647889): focal adhesion kinase 1 isoform X12 [K05725; EC 2.7.10.2]
* PAK3 (101657127): serine/threonine-protein kinase PAK 3 isoform X3 [K05733; EC 2.7.11.1]
* PAK4 (101640920): serine/threonine-protein kinase PAK 4 [K05734; EC 2.7.11.1]
* 101658717: serine/threonine-protein kinase PAK 6 [K05735; EC 2.7.11.1]
* PAK5 (101646840): serine/threonine-protein kinase PAK 5 [K05736; EC 2.7.11.1]
* LIMK1 (101652935): LIM domain kinase 1 [K05743; EC 2.7.11.1]
* LIMK2 (101646862): LIM domain kinase 2 [K05744; EC 2.7.11.1]
* PXN (101653688): paxillin [K05760]
* CFL1 (101640726): cofilin-1 [K05765]
* CFL2 (101652781): cofilin-2 [K05765]
* 101653954: cofilin-1-like [K05765]
* 101660056: cofilin-1-like [K05765]
* 123521884: cofilin-1-like [K05765]
* PLCG2 (101644253): 1-phosphatidylinositol 4,5-bisphosphate phosphodiesterase gamma-2 [K05859; EC 3.1.4.11]
* CDC25C (101645781): M-phase inducer phosphatase 3 [K05867; EC 3.1.3.48]
* CCNB1 (101654399): G2/mitotic-specific cyclin-B1 [K05868]
* 101659025: LOW QUALITY PROTEIN: G2/mitotic-specific cyclin-B1-like [K05868]
* PTK2B (101661831): protein-tyrosine kinase 2-beta [K05871; EC 2.7.10.2]
* PPP3R2 (101647023): calcineurin subunit B type 2 [K06268]
* PPP3R1 (101660901): calcineurin subunit B type 1 [K06268]
* CD3D (101663960): T-cell surface glycoprotein CD3 delta chain [K06450]
* CD3E (101656529): T-cell surface glycoprotein CD3 epsilon chain [K06451]
* CD3G (101663650): T-cell surface glycoprotein CD3 gamma chain [K06452]
* CD247 (101654615): T-cell surface glycoprotein CD3 zeta chain [K06453]
* CD4 (101661201): T-cell surface glycoprotein CD4 [K06454]
* WEE1 (101650888): wee1-like protein kinase [K06632; EC 2.7.11.1]
* WEE2 (101655491): wee1-like protein kinase 2 [K06632; EC 2.7.11.1]
* ATR (101647559): serine/threonine-protein kinase ATR [K06640; EC 2.7.11.1]
* 101648901: HLA class I histocompatibility antigen, alpha chain G-like [K06751]
* 101651706: HLA class I histocompatibility antigen, B alpha chain-like isoform X2 [K06751]
* 101651748: patr class I histocompatibility antigen, A-2 alpha chain-like isoform X2 [K06751]
* 101656976: HLA class I histocompatibility antigen, alpha chain G-like isoform X1 [K06751]
* 101659346: class I histocompatibility antigen, Gogo-C*0203 alpha chain isoform X1 [K06751]
* 105979518: LOW QUALITY PROTEIN: patr class I histocompatibility antigen, B-2 alpha chain-like [K06751]
* MTOR (101664135): serine/threonine-protein kinase mTOR isoform X1 [K07203; EC 2.7.11.1]
* IKBKB (101657011): inhibitor of nuclear factor kappa-B kinase subunit beta [K07209; EC 2.7.11.10]
* IKBKG (101648136): NF-kappa-B essential modulator isoform X1 [K07210]
* GNB3 (101664254): guanine nucleotide-binding protein G(I)/G(S)/G(T) subunit beta-3 [K07825]
* GNG2 (115868702): guanine nucleotide-binding protein G(I)/G(S)/G(O) subunit gamma-2 [K07826]
* KRAS (101639926): GTPase KRas isoform X3 [K07827]
* 101649328: GTPase NRas-like [K07828]
* NRAS (101653520): GTPase NRas [K07828]
* RAC2 (101656762): ras-related C3 botulinum toxin substrate 2 [K07860]
* RAC3 (101660384): ras-related C3 botulinum toxin substrate 3 [K07861]
* B2M (101653058): beta-2-microglobulin [K08055]
* PDIA3 (101644593): protein disulfide-isomerase A3 [K08056; EC 5.3.4.1]
* CALR (101651535): calreticulin [K08057]
* 101661269: calreticulin-like [K08057]
* TAPBP (101653895): TAP binding protein (tapasin) [K08058]
* 101650600: cytochrome c [K08738]
* 101661288: cytochrome c [K08738]
* TRAF5 (101655200): TNF receptor-associated factor 5 [K09849]
* TLR2 (101643417): toll-like receptor 2 isoform X1 [K10159]
* TLR4 (101660600): toll-like receptor 4 [K10160]
* CUL4A (101646469): cullin-4A isoform X1 [K10609]
* CUL4B (101659243): cullin-4B isoform X2 [K10609]
* DDB1 (101647685): DNA damage-binding protein 1 [K10610]
* RNF7 (101649009): RING-box protein 2 isoform X1 [K10611]
* CUL5 (101650244): cullin-5 [K10612]
* 101662635: tripartite motif-containing protein 5 isoform X2 [K10648; EC 2.3.2.27]
* DCAF1 (101639059): DDB1- and CUL4-associated factor 1 isoform X1 [K11789; EC 2.7.11.1]
* AP1G2 (101639483): AP-1 complex subunit gamma-1 [K12391]
* AP1G1 (101650656): AP-1 complex subunit gamma-1 [K12391]
* AP1B1 (101646747): AP-1 complex subunit beta-1 [K12392]
* 101662516: AP-1 complex subunit beta-1 [K12392]
* AP1M2 (101648941): AP-1 complex subunit mu [K12393]
* AP1M1 (101662519): AP-1 complex subunit mu [K12393]
* AP1S1 (101639419): AP-1 complex subunit sigma 1/2 [K12394]
* AP1S2 (101655459): AP-1 complex subunit sigma 1/2 [K12394]
* AP1S3 (101642025): AP-1 complex subunit sigma-3 [K12395]
* STING1 (101649228): stimulator of interferon genes protein [K12654]
* BAK1 (101656097): bcl-2 homologous antagonist/killer [K14021]
* NFATC2 (101639478): nuclear factor of activated T-cells, cytoplasmic 2 [K17332]
* NFATC3 (101664022): nuclear factor of activated T-cells, cytoplasmic 3 [K17333]
* NFATC4 (101645262): nuclear factor of activated T-cells, cytoplasmic 4 isoform X1 [K17334]
* CGAS (101644613): cyclic GMP-AMP synthase [K17834; EC 2.7.7.86]
* 101648131: single-stranded DNA cytosine deaminase-like [K18750; EC 3.5.4.-]
* 101648441: DNA dC->dU-editing enzyme APOBEC-3F-like isoform X1 [K18750; EC 3.5.4.-]
* 115869750: DNA dC->dU-editing enzyme APOBEC-3A-like [K18750; EC 3.5.4.-]
* PRKCB (101657103): protein kinase C beta type [K19662; EC 2.7.11.13]
* PRKCG (101651846): protein kinase C gamma type [K19663; EC 2.7.11.13]
* CCNB2 (101641440): G2/mitotic-specific cyclin-B2 [K21770]
* CCNB3 (101660606): G2/mitotic-specific cyclin-B3 [K21771]
* 101639797: deoxynucleoside triphosphate triphosphohydrolase SAMHD1-like [K22544; EC 3.1.5.-]
* TAPBPL (101658684): tapasin-related protein [K28445]
